Polypeptide chain elongation in Varunaivibrio sulfuroxidans

Class: Protein biosynthesis. Proteins placed by automatic annotation (unreviewed entries).

Other members. Genes: efp (EDD55_104228, A0A4R3JCM8)
